Cellular respiration > glycolysis > cytosolic glycolysis > phosphoglycerate mutase
Aegilops tauschii, MapMan bin assignment (PLAZA 5.0)

Identifier: 2.1.1.6
Parent bin: Cellular respiration > glycolysis > cytosolic glycolysis

Genes assigned to this bin (2):
- AET1Gv20208600
- AET5Gv21156100
